L-cysteine biosynthesis in Peribacillus muralis

Class: Amino-acid biosynthesis. Proteins placed by automatic annotation (unreviewed entries).

Sub-pathway: L-cysteine from L-serine
Step 1 of 2: serine O-acetyltransferase (EC 2.3.1.30). Genes: ABE28_000475 (A0A1B3XHZ8)
  L-serine + acetyl-CoA = O-acetyl-L-serine + CoA [RHEA:24560]
Step 2 of 2: cysteine synthase (EC 2.5.1.47). Genes: ABE28_000375 (A0A1B3XHX9), ABE28_005645 (A0A1B3XKS3)
  O-acetyl-L-serine + hydrogen sulfide = L-cysteine + acetate [RHEA:14829]
